Arginine and proline metabolism - Methylovirgula ligni
KEGG pathway mlg00330
Organism: Methylovirgula ligni (Prokaryotes > Bacteria > Alphaproteobacteria > Methylovirgula)
Genes are placed on KEGG's reference pathway by orthology. The organism may not use every step.
Class: Metabolism > Amino acid metabolism

Proline biosynthesis, glutamate => proline (module M00015, complete in this genome)
Step 1: L-Glutamate => L-Glutamyl 5-phosphate. ATP + L-Glutamate <=> ADP + L-Glutamyl 5-phosphate (R00239, EC 2.7.2.11). Catalysed by glutamate 5-kinase: CWB41_02410.
Step 2: L-Glutamyl 5-phosphate => L-Glutamate 5-semialdehyde. L-Glutamate 5-semialdehyde + Orthophosphate + NADP+ <=> L-Glutamyl 5-phosphate + NADPH + H+ (R03313, EC 1.2.1.41). Catalysed by glutamate-5-semialdehyde dehydrogenase: CWB41_02505.
Step 3: L-Glutamate 5-semialdehyde <=> (S)-1-Pyrroline-5-carboxylate. L-Glutamate 5-semialdehyde <=> (S)-1-Pyrroline-5-carboxylate + H2O (R03314). Non-enzymatic.
Step 4: (S)-1-Pyrroline-5-carboxylate <=> L-Proline. L-Proline + NADP+ <=> (S)-1-Pyrroline-5-carboxylate + NADPH + H+ (R01251, EC 1.5.1.2). Catalysed by pyrroline-5-carboxylate reductase: CWB41_06295.

Polyamine biosynthesis, arginine => agmatine => putrescine => spermidine (module M00133, partly present)
Step 1: L-Arginine => Agmatine. L-Arginine <=> Agmatine + CO2 (R00566, EC 4.1.1.19). Catalysed by arginine decarboxylase: CWB41_01040.
Step 2: Agmatine => Putrescine. Agmatine + H2O <=> Putrescine + Urea (R01157, EC 3.5.3.11). Catalysed by agmatinase: speB (CWB41_01035).
Step 3: New starting compound: S-Adenosyl-L-methionine => S-Adenosylmethioninamine. Reaction R00178. No gene is listed for this step.
Step 4: S-Adenosylmethioninamine + Putrescine => Spermidine. Reaction R01920. No gene is listed for this step.

Further reactions
- N-Acetylputrescine => N4-Acetylaminobutanal. N-Acetylputrescine + H2O + Oxygen <=> N4-Acetylaminobutanal + Ammonia + Hydrogen peroxide (R04025, EC 1.4.3.4). Catalysed by monoamine oxidase: CWB41_07475.
- (S)-1-Pyrroline-5-carboxylate <=> L-Proline. L-Proline + NAD+ <=> (S)-1-Pyrroline-5-carboxylate + NADH + H+ (R01248, EC 1.5.1.2). Catalysed by pyrroline-5-carboxylate reductase: CWB41_06295.
- L-Ornithine => Putrescine. L-Ornithine <=> Putrescine + CO2 (R00670, EC 4.1.1.17). Catalysed by ornithine decarboxylase: CWB41_02365.
- Creatinine <=> Creatine. Creatinine + H2O <=> Creatine (R01884, EC 3.5.2.10). Catalysed by creatinine amidohydrolase: CWB41_02350.
- L-1-Pyrroline-3-hydroxy-5-carboxylate => Hydroxyproline. Hydroxyproline + NAD+ <=> L-1-Pyrroline-3-hydroxy-5-carboxylate + NADH + H+ (R03291, EC 1.5.1.2). Catalysed by pyrroline-5-carboxylate reductase: CWB41_06295.
- L-1-Pyrroline-3-hydroxy-5-carboxylate => Hydroxyproline. Hydroxyproline + NADP+ <=> L-1-Pyrroline-3-hydroxy-5-carboxylate + NADPH + H+ (R03293, EC 1.5.1.2). Catalysed by pyrroline-5-carboxylate reductase: CWB41_06295.
- L-erythro-4-Hydroxyglutamate => (4R)-4-Hydroxy-2-oxoglutarate. L-erythro-4-Hydroxyglutamate + 2-Oxoglutarate <=> (4R)-4-Hydroxy-2-oxoglutarate + L-Glutamate (R05052, EC 2.6.1.1). Catalysed by aspartate aminotransferase: CWB41_05780.
- L-erythro-4-Hydroxyglutamate => (4R)-4-Hydroxy-2-oxoglutarate. D-Aspartate + (4R)-4-Hydroxy-2-oxoglutarate <=> Oxaloacetate + L-erythro-4-Hydroxyglutamate (R05053, EC 2.6.1.21). Catalysed by D-alanine transaminase: CWB41_14250.

Modules complete in this genome
- Proline biosynthesis, glutamate => proline (M00015)
